KBase model GCF_000283515.1: Ubiquinone and other terpenoid-quinone biosynthesis
Organism: Sphingobium sp. SYK-6
14 reactions and 10 genes.
The model file names no subsystems; reactions are grouped by the subsystem or pathway that their identifiers have in BiGG, VMH, KEGG or MetaCyc, so a group may be only a fragment of its pathway.

1. solanesyl-diphosphate:4-hydroxybenzoate nonaprenyltransferase (rxn05034_c0), EC 2.5.1.39
   4-Hydroxybenzoate + Solanesyl diphosphate <=> PPi + H+ + Nonaprenyl-4-hydroxybenzoate  (cytosol)
   Genes: SLG_RS02580
   KEGG R07273

2. L-Tyrosine:2-oxoglutarate aminotransferase (rxn00527_c0), EC 2.6.1.1, 2.6.1.5, 2.6.1.57
   2-Oxoglutarate + L-Tyrosine <=> L-Glutamate + p-hydroxyphenylpyruvate  (cytosol)
   Genes: (SLG_RS18325 and SLG_RS12745 and SLG_RS03035) or SLG_RS01035
   KEGG R00734

3. 4-Hydroxyphenylpyruvate:oxygen oxidoreductase (hydroxylating,decarboxylating) (rxn01827_c0), EC 1.13.11.27
   O2 + p-hydroxyphenylpyruvate <=> CO2 + Homogentisate  (cytosol)
   Genes: SLG_RS03120
   KEGG R02521

4. all-trans-octaprenyl-diphosphate:4-hydroxybenzoate 3-octaprenyltransferase (rxn03893_c0), EC 2.5.1.-, 2.5.1.39
   4-Hydroxybenzoate + Farnesylfarnesylgeraniol => PPi + H+ + 3-Octaprenyl-4-hydroxybenzoate  (cytosol)
   Genes: SLG_RS02580
   KEGG R05615

5. 3-octaprenyl-4-hydroxybenzoate carboxy-lyase (rxn03393_c0), EC 4.1.1.-
   H+ + 3-Octaprenyl-4-hydroxybenzoate => CO2 + 2-Octaprenylphenol  (cytosol)
   KEGG R04986

6. rxn03394 (rxn03394_c0), EC 1.14.13.-
   NADPH + O2 + H+ + 2-Octaprenylphenol => H2O + NADP + 2-Octaprenyl-6-hydroxyphenol  (cytosol)
   Genes: SLG_RS17705
   KEGG R04987

7. S-adenosyl-L-methionine:3-(all-trans-octaprenyl)benzene-1,2-diol 2-O-methyltransferase (rxn03395_c0), EC 2.1.1.222
   S-Adenosyl-L-methionine + 2-Octaprenyl-6-hydroxyphenol <=> S-Adenosyl-homocysteine + H+ + 2-Octaprenyl-6-methoxyphenol  (cytosol)
   Genes: SLG_RS07175
   KEGG R04988

8. 3-demethylubiquinone-9 3-o-methyltransferase (rxn11946_c0), EC 2.1.1.64
   S-Adenosyl-L-methionine + 2-Octaprenyl-3-methyl-5-hydroxy-6-methoxy-1,4-benzoquinone <=> S-Adenosyl-homocysteine + H+ + Ubiquinone-8  (cytosol)
   Genes: SLG_RS07175
   KEGG R05614

9. Chorismate hydroxymutase (rxn01258_c0), EC 5.4.4.2, 5.4.99.6
   Chorismate => Isochorismate  (cytosol)
   KEGG R01717

10. rxn03397_c0, EC 2.1.1.201
   S-Adenosyl-L-methionine + 2-Octaprenyl-6-methoxy-1,4-benzoquinone => S-Adenosyl-homocysteine + H+ + 2-Octaprenyl-3-methyl-6-methoxy-1,4-benzoquinone  (cytosol)
   KEGG R04990

11. 2-Octaprenyl-3-methyl-6-methoxy-1,4-benzoquinone ,NADPH2:oxygen oxidoreductase (rxn04139_c0), EC 1.14.13.-
   NADPH + O2 + H+ + 2-Octaprenyl-3-methyl-6-methoxy-1,4-benzoquinone => H2O + NADP + 2-Octaprenyl-3-methyl-5-hydroxy-6-methoxy-1,4-benzoquinone  (cytosol)
   Genes: SLG_RS15685 and SLG_RS15170
   KEGG R06146

12. (1R,6R)-6-hydroxy-2-succinylcyclohexa-2,4-diene-1-carboxylate hydrolyase (2-succinylbenzoate-forming) (rxn02832_c0), EC 4.2.1.113
   SHCHC => H2O + Succinylbenzoate  (cytosol)
   KEGG R04031

13. O-Succinylbenzoate:CoA ligase (AMP-forming) (rxn02831_c0), EC 6.2.1.26
   ATP + CoA + Succinylbenzoate => PPi + AMP + H+ + Succinylbenzoyl-CoA  (cytosol)
   KEGG R04030

14. O-Succinylbenzoyl-CoA 1,4-dihydroxy-2-naphthoate-lyase (rxn02898_c0), EC 4.1.3.36
   Succinylbenzoyl-CoA => CoA + 1-4-Dihydroxy-2-naphthoate  (cytosol)
   KEGG R04150